Guanine degradation in Aspergillus bombycis

Class: Purine metabolism. Proteins placed by automatic annotation (unreviewed entries).

Sub-pathway: xanthine from guanine
Step 1 of 1: guanine deaminase (EC 3.5.4.3). Genes: ABOM_000269 (A0A1F8AHM0)
  guanine + H2O + H(+) = xanthine + NH4(+) [RHEA:14665]
